A KEGG organism pathway
Organism: Aquisalimonas sp. 2447 (Prokaryotes > Bacteria > other Gammaproteobacteria > Aquisalimonas)
Derived from the reference map by orthology, which does not show that the pathway is active here.

Reactions:
UDP-glucose <=> UDP-glucuronate. UDP-glucose + H2O + 2 NAD+ <=> UDP-glucuronate + 2 NADH + 2 H+ (R00286, EC 1.1.1.22). Catalysed by UDPglucose 6-dehydrogenase: HC341_16430.
D-Glucose 1-phosphate => UDP-glucose. UTP + D-Glucose 1-phosphate <=> Diphosphate + UDP-glucose (R00289, EC 2.7.7.9). Catalysed by UTP--glucose-1-phosphate uridylyltransferase: galU (HC341_16405).
2,5-Dioxopentanoate => 2-Oxoglutarate. 2,5-Dioxopentanoate + NAD+ + H2O <=> 2-Oxoglutarate + NADH + H+ (R11768, EC 1.2.1.-). Catalysed by alpha-ketoglutaric semialdehyde dehydrogenase: HC341_13165.
D-Ribulose 5-phosphate <=> D-Xylulose 5-phosphate (R01529, EC 5.1.3.1). Catalysed by ribulose-phosphate 3-epimerase: rpe (HC341_16510).

The pathway described above: Pentose and glucuronate interconversions - Aquisalimonas sp. 2447
KEGG pathway nax00040
Class: Metabolism > Carbohydrate metabolism
